Benzoate degradation - Paradevosia tibetensis
KEGG pathway yti00362
Organism: Paradevosia tibetensis (Prokaryotes > Bacteria > Alphaproteobacteria > Paradevosia)
Projected from a reference pathway through KEGG orthologs, so not all of it need apply to this organism.
Class: Metabolism > Xenobiotics biodegradation and metabolism

Reactions:
* 2-Hydroxycyclohexane-1-carbonyl-CoA => 2-Oxocyclohexane-1-carbonyl-CoA. 2-Hydroxycyclohexane-1-carbonyl-CoA + NAD+ <=> 2-Oxocyclohexane-1-carbonyl-CoA + NADH + H+ (R05582, EC 1.1.1.-). Catalysed by 2-hydroxycyclohexanecarboxyl-CoA dehydrogenase: FNA67_03450, FNA67_17075.
* 2-Oxo-2,3-dihydrofuran-5-acetate => 3-Oxoadipate. 2-Oxo-2,3-dihydrofuran-5-acetate + H2O <=> 3-Oxoadipate (R02991, EC 3.1.1.24). Catalysed by 3-oxoadipate enol-lactonase: pcaD (FNA67_10680).
* Cyclohexane-1-carboxylate => trans-4-Hydroxycyclohexanecarboxylate. Cyclohexane-1-carboxylate + 2 Reduced ferredoxin + Oxygen + 2 H+ <=> trans-4-Hydroxycyclohexanecarboxylate + 2 Oxidized ferredoxin + H2O (R13327, EC 1.14.15.40). Catalysed by ferredoxin, 2Fe-2S: FNA67_14280, FNA67_14315.
* Catechol => 2-Hydroxymuconate semialdehyde. Catechol + Oxygen <=> 2-Hydroxymuconate semialdehyde (R00816, EC 1.13.11.2). Catalysed by catechol 2,3-dioxygenase: FNA67_03670.
* 2-Hydroxy-2,4-pentadienoate => 4-Hydroxy-2-oxopentanoate. 2-Hydroxy-2,4-pentadienoate + H2O <=> 4-Hydroxy-2-oxopentanoate (R02601, EC 4.2.1.80). Catalysed by 2-keto-4-pentenoate hydratase: FNA67_12525.
* 2-Hydroxymuconate <=> gamma-Oxalocrotonate (R03966, EC 5.3.2.6). Catalysed by 4-oxalocrotonate tautomerase: FNA67_10430.
* 2-Maleylacetate => 3-Oxoadipate. 3-Oxoadipate + NAD+ <=> 2-Maleylacetate + NADH + H+ (R02988, EC 1.3.1.32). Catalysed by maleylacetate reductase: FNA67_18690.
* 3-Oxoadipyl-CoA => Succinyl-CoA + Acetyl-CoA. Succinyl-CoA + Acetyl-CoA <=> CoA + 3-Oxoadipyl-CoA (R00829, EC 2.3.1.174). Catalysed by 3-oxoadipyl-CoA thiolase: pcaF (FNA67_10650).
* 2-Maleylacetate => 3-Oxoadipate. 3-Oxoadipate + NADP+ <=> 2-Maleylacetate + NADPH + H+ (R02989, EC 1.3.1.32). Catalysed by maleylacetate reductase: FNA67_18690.
* 3,4-Dihydroxybenzoate => 3-Carboxy-cis,cis-muconate. 3,4-Dihydroxybenzoate + Oxygen <=> 3-Carboxy-cis,cis-muconate (R01631, EC 1.13.11.3). Catalysed by protocatechuate 3,4-dioxygenase, alpha subunit: pcaG (FNA67_10665); protocatechuate 3,4-dioxygenase, beta subunit: pcaH (FNA67_10670).
* 3-Carboxy-cis,cis-muconate => 2-Carboxy-2,5-dihydro-5-oxofuran-2-acetate. 2-Carboxy-2,5-dihydro-5-oxofuran-2-acetate <=> 3-Carboxy-cis,cis-muconate (R03307, EC 5.5.1.2). Catalysed by 3-carboxy-cis,cis-muconate cycloisomerase: FNA67_10645.
* 2-Carboxy-2,5-dihydro-5-oxofuran-2-acetate <=> 2-Oxo-2,3-dihydrofuran-5-acetate. 2-Carboxy-2,5-dihydro-5-oxofuran-2-acetate <=> 2-Oxo-2,3-dihydrofuran-5-acetate + CO2 (R03470, EC 4.1.1.44). Catalysed by 4-carboxymuconolactone decarboxylase: pcaC (FNA67_10675).
* Parapyruvate => Pyruvate. Parapyruvate <=> 2 Pyruvate (R00008, EC 4.1.3.17). Catalysed by 4-hydroxy-4-methyl-2-oxoglutarate aldolase: FNA67_00230, ligK (FNA67_00240), ligK (FNA67_00320), FNA67_05890, FNA67_12480.
* 4-Hydroxybenzoate <=> 3,4-Dihydroxybenzoate. 4-Hydroxybenzoate + Oxygen + NADPH + H+ <=> 3,4-Dihydroxybenzoate + NADP+ + H2O (R01298, EC 1.14.13.2). Catalysed by p-hydroxybenzoate 3-monooxygenase: FNA67_00245, pobA (FNA67_10640).
* 4-Hydroxybenzoyl-CoA => 4-Hydroxybenzoate. 4-Hydroxybenzoyl-CoA + H2O <=> 4-Hydroxybenzoate + CoA (R01301, EC 3.1.2.23). Catalysed by 4-hydroxybenzoyl-CoA thioesterase: FNA67_03030.
* 3-Hydroxypimeloyl-CoA => 3-Oxopimeloyl-CoA. 3-Hydroxypimeloyl-CoA + NAD+ <=> 3-Oxopimeloyl-CoA + NADH + H+ (R05305, EC 1.1.1.35). Catalysed by 3-hydroxyacyl-CoA dehydrogenase / enoyl-CoA hydratase / 3-hydroxybutyryl-CoA epimerase: FNA67_18255.
* Crotonoyl-CoA => (S)-3-Hydroxybutanoyl-CoA. (S)-3-Hydroxybutanoyl-CoA <=> Crotonoyl-CoA + H2O (R03026, EC 4.2.1.17). Catalysed by 3-hydroxyacyl-CoA dehydrogenase / enoyl-CoA hydratase / 3-hydroxybutyryl-CoA epimerase: FNA67_18255.
* Acetoacetyl-CoA => Acetyl-CoA. 2 Acetyl-CoA <=> CoA + Acetoacetyl-CoA (R00238, EC 2.3.1.9). Catalysed by acetyl-CoA C-acetyltransferase: FNA67_12115, FNA67_18250.
* (1E)-4-Oxobut-1-ene-1,2,4-tricarboxylate => 4-Carboxy-4-hydroxy-2-oxoadipate. 4-Carboxy-4-hydroxy-2-oxoadipate <=> (1E)-4-Oxobut-1-ene-1,2,4-tricarboxylate + H2O (R04478, EC 4.2.1.83). Catalysed by 4-oxalomesaconate hydratase: FNA67_00310.
* 4-Carboxy-4-hydroxy-2-oxoadipate <=> Oxaloacetate + Pyruvate (R00350, EC 4.1.3.17). Catalysed by 4-hydroxy-4-methyl-2-oxoglutarate aldolase: FNA67_00230, ligK, FNA67_05890, FNA67_12480.
* (1E)-4-Oxobut-1-ene-1,2,4-tricarboxylate <=> (1E,3E)-4-Hydroxybuta-1,3-diene-1,2,4-tricarboxylate (R07839, EC 5.3.2.8). Catalysed by 4-oxalomesaconate tautomerase: FNA67_00325.
* 3-Sulfocatechol => 2-Hydroxymuconate. 3-Sulfocatechol + Oxygen + H2O <=> 2-Hydroxymuconate + Sulfite (R07795, EC 1.13.11.2). Catalysed by catechol 2,3-dioxygenase: FNA67_03670.

Compounds on the reference map, across all species:
Pyruvate; Acetyl-CoA; Oxaloacetate; Acetaldehyde; Catechol; Succinyl-CoA; Phenol; 4-Hydroxybenzoate; Benzoate; 2,3-Dihydroxybenzoate; 3,4-Dihydroxybenzoate; Acetoacetyl-CoA; Benzoyl-CoA; Glutaryl-CoA; Hydroquinone; 3-Hydroxybenzoate; 2-Hydroxy-2,4-pentadienoate; 2,5-Dihydroxybenzoate; 2-Hydroxymuconate semialdehyde; 3-Oxoadipate; Crotonoyl-CoA; Pimeloyl-CoA; (S)-3-Hydroxybutanoyl-CoA; 3-Carboxy-cis,cis-muconate; 2-Carboxy-2,5-dihydro-5-oxofuran-2-acetate; Benzene; Resorcinol; 2-Maleylacetate; 3-Oxoadipyl-CoA; Glutaconyl-1-CoA; cis,cis-Muconate; 2-Hydroxymuconate; 4-Methoxybenzoate; Benzene-1,2,4-triol; 4-Hydroxybenzoyl-CoA; gamma-Oxalocrotonate; 2-Oxo-2,3-dihydrofuran-5-acetate; 4-Hydroxy-2-oxopentanoate; 2-Pyrone-4,6-dicarboxylate; 3-Hydroxy-cis,cis-muconate; 4-Oxocyclohexanecarboxylate; cis-1,2-Dihydrobenzene-1,2-diol; 4-Carboxy-4-hydroxy-2-oxoadipate; (1E,3E)-4-Hydroxybuta-1,3-diene-1,2,4-tricarboxylate; trans-4-Hydroxycyclohexanecarboxylate; (1E)-4-Oxobut-1-ene-1,2,4-tricarboxylate; 3-Carboxy-2-hydroxymuconate semialdehyde; 4-Carboxy-2-hydroxymuconate semialdehyde; 3-Carboxy-2,5-dihydro-5-oxofuran-2-acetate; 2-Hydroxy-2-hydropyrone-4,6-dicarboxylate; Parapyruvate; 4-Methylene-2-oxoglutarate; (1R,6S)-1,6-Dihydroxycyclohexa-2,4-diene-1-carboxylate; Cyclohexa-1,5-diene-1-carbonyl-CoA; 2-Aminobenzenesulfonate; 3-Sulfocatechol; 3-Hydroxypimeloyl-CoA; 3-Oxopimeloyl-CoA; 6-Carboxyhex-2-enoyl-CoA; 6-Hydroxycyclohex-1-ene-1-carbonyl-CoA; Cyclohexa-2,5-diene-1-carbonyl-CoA; Cyclohexa-1,4-diene-1-carbonyl-CoA; Cyclohex-1-ene-1-carbonyl-CoA; 2-Hydroxycyclohexane-1-carbonyl-CoA; 2-Oxocyclohexane-1-carbonyl-CoA; 6-Oxocyclohex-1-ene-1-carbonyl-CoA; Cyclohexane-1-carboxylate; Cyclohexane-1-carbonyl-CoA; 5-Carboxy-2-pentenoyl-CoA; (S)-5-Oxo-2,5-dihydrofuran-2-acetate; 3,4-Didehydroadipyl-CoA; 3,4-Didehydroadipyl-CoA semialdehyde; 2,3-Epoxy-2,3-dihydrobenzoyl-CoA; 2,6-Dihydroxybenzoate; cis-4-Hydroxycyclohexane-1-carboxylate; 4-Oxocyclohex-2-ene-1-carboxylate; 4-Oxocyclohex-2,5-dienecarboxylate

Related pathways:
* Glycolysis / Gluconeogenesis; Citrate cycle (TCA cycle); Tyrosine metabolism; Phenylalanine metabolism; Chlorocyclohexane and chlorobenzene degradation; Aminobenzoate degradation; Folate biosynthesis
